A KEGG organism pathway
Organism: Metabacillus dongyingensis (Prokaryotes > Bacteria > Bacilli > Metabacillus)
The steps and any description are KEGG's general ones. This genome's genes are matched to them by orthology.

Reactions:
  Catechol => 2-Hydroxymuconate semialdehyde. Catechol + Oxygen <=> 2-Hydroxymuconate semialdehyde (R00816, EC 1.13.11.2). Catalysed by catechol 2,3-dioxygenase: K8L98_06385.
  2-Hydroxymuconate <=> gamma-Oxalocrotonate (R03966, EC 5.3.2.6). Catalysed by 4-oxalocrotonate tautomerase: K8L98_24025.
  3-Oxoadipyl-CoA => Succinyl-CoA + Acetyl-CoA. Succinyl-CoA + Acetyl-CoA <=> CoA + 3-Oxoadipyl-CoA (R00829, EC 2.3.1.16). Catalysed by acetyl-CoA acyltransferase: K8L98_21705.
  3-Hydroxypimeloyl-CoA => 3-Oxopimeloyl-CoA. 3-Hydroxypimeloyl-CoA + NAD+ <=> 3-Oxopimeloyl-CoA + NADH + H+ (R05305, EC 1.1.1.35). Catalysed by 3-hydroxyacyl-CoA dehydrogenase: K8L98_21710.
  3-Oxopimeloyl-CoA => Glutaryl-CoA. 3-Oxopimeloyl-CoA + CoA <=> Glutaryl-CoA + Acetyl-CoA (R05586, EC 2.3.1.16). Catalysed by acetyl-CoA acyltransferase: K8L98_21705.
  Crotonoyl-CoA => (S)-3-Hydroxybutanoyl-CoA. (S)-3-Hydroxybutanoyl-CoA <=> Crotonoyl-CoA + H2O (R03026, EC 4.2.1.17). Catalysed by enoyl-CoA hydratase: K8L98_18775.
  (S)-3-Hydroxybutanoyl-CoA => Acetoacetyl-CoA. (S)-3-Hydroxybutanoyl-CoA + NADP+ <=> Acetoacetyl-CoA + NADPH + H+ (R01976, EC 1.1.1.157). Catalysed by 3-hydroxybutyryl-CoA dehydrogenase: K8L98_08090, K8L98_08095, K8L98_10075, K8L98_13495, K8L98_04935, K8L98_23965.
  Acetoacetyl-CoA => Acetyl-CoA. 2 Acetyl-CoA <=> CoA + Acetoacetyl-CoA (R00238, EC 2.3.1.16, 2.3.1.9). Catalysed by acetyl-CoA C-acetyltransferase: K8L98_08105, K8L98_10055, K8L98_12415, K8L98_17000, K8L98_03110, K8L98_04940, K8L98_23970; acetyl-CoA acyltransferase: K8L98_21705.
  Glutaryl-CoA => Glutaconyl-1-CoA. Glutaryl-CoA + Acceptor <=> Glutaconyl-1-CoA + Reduced acceptor (R05579, EC 1.3.99.32). Catalysed by glutaryl-CoA dehydrogenase (non-decarboxylating): K8L98_08040.
  3-Sulfocatechol => 2-Hydroxymuconate. 3-Sulfocatechol + Oxygen + H2O <=> 2-Hydroxymuconate + Sulfite (R07795, EC 1.13.11.2). Catalysed by catechol 2,3-dioxygenase: K8L98_06385.

The pathway described above: Benzoate degradation - Metabacillus dongyingensis
KEGG pathway mdg00362
Class: Metabolism > Xenobiotics biodegradation and metabolism
